ferulate and sinapate biosynthesis

Organism: Zea mays Oh43
Source: MaizeGDB_E2P2_Oh43 E2P2 pathway table (computationally predicted pathway/genome database)

Identifier: PWY-5168
Pathway class: Cinnamate Biosynthesis
Linked pathways: sinapaldehyde -> phenylpropanoid biosynthesis; coniferaldehyde -> phenylpropanoid biosynthesis; sinapate -> sinapate ester biosynthesis
Evidence in the reference record: experimental
References: PMID 11960740, 14503002, 8972602, 11429408, 11967091, 12381722, 15161961, 10430877, 10468559, 14729911, 9721273

Summary (from the reference record of this pathway):
General background: The formation of the free hydroxycinnamic acids such as caffeate, ferulate and sinapate has long been thought to derive through a series of hydroxylation and methylation reactions at the phenolic ring of cinnamic acid (free phenylpropanoid acid biosynthesis). However, intensive research directed towards the biosynthesis of phenylpropanoids has led to a significant change of the layout and interconnectivity of this central pathway (phenylpropanoid biosynthesis) giving rise to the biosynthesis of a vast variety of major secondary metabolites such as flavonoids, lignins, lignans, stilbenes and aurones [PMID 11960740] [PMID 14503002]. The discovery of new enzymes involved in the metabolic sequence of phenyplpropanoids caused the revision of the pathway generating ferulate and sinapate (this pathway) which constitute precursors for e.g. hydroxycinnamic esters (sinapate ester biosynthesis) the main secondary metabolites found in the mustard family [PMID 8972602]. About the pathway: The main stream in the phenylpropanoid pathway has been demonstrated to lead from p-coumarate to the various monolignols via coumaroyl-CoA and coniferyl aldehyde as the main branching intermediates (phenylpropanoid biosynthesis). The phenylpropanoid 3-hydroxylation resulting in the formation of 3,4-hydroxylated phenylpropanoids and their further metabolization has been shown to involve hydroxycinnamoyl-CoA esters as substrates [PMID 11429408] [PMID 11967091] [PMID 12381722] [PMID 15161961] whereas 5-hydroxylation and 5-methylation occur on the level of hydroxycinnamaldehydes and/or hydroxycinnamyl alcohols [PMID 10468559] [PMID 10430877]. The formation of the free phenylpropanoid acids ferulate and sinapate is catalyzed via the oxidation of the corresponding cinnamaldehydes as proposed earlier [PMID 10468559]. The gene (REF1) encoding the enzyme catalyzing the reaction, i.e. cinnamaldehyde dehydrogenase was characterized in Arabidopsis thaliana [PMID 14729911] and shown to possess both coniferyl aldehyde- and sinapyl aldehyde dehydrogenase activity. This enzymatic activity has been found earlier in bacteria where coniferyl aldehyde was converted to ferulate [PMID 9721273].

Steps:
1. H+ + coniferaldehyde + NADPH + dioxygen => 5-hydroxy-coniferaldehyde + NADP+ + H2O (EC 1.14.13; RXN-1142)
   no enzyme is linked to this step in the database
2. S-adenosyl-L-methionine + 5-hydroxy-coniferaldehyde => H+ + S-adenosyl-L-homocysteine + sinapaldehyde (EC 2.1.1.68; RXN-1143)
   enzyme: caffeate O-methyltransferase, encoded by Zm00039ab174440
3. sinapaldehyde + NADP+ + H2O => 2 H+ + sinapate + NADPH (EC 1.2.1; RXN-8014)
   no enzyme is linked to this step in the database
4. coniferaldehyde + NAD(P)+ + H2O => ferulate + NAD(P)H + 2 H+ (EC 1.2.1.68; RXN-1241)
   no enzyme is linked to this step in the database

Genes (1): Zm00039ab174440
